Organism: Gallus gallus

Inferred computationally, by protein orthology, from the curated human pathway; names of forms and residue numbers follow that pathway's proteins.

Steps in order:

1. ODC dimerizes
Reaction: 2 ODC {N6-pyridoxal phosphate-L-lysine at 69} → PXLP-K69-ODC1 dimer
Takes place in: cytosol
Catalyst: ODC {N6-pyridoxal phosphate-L-lysine at 69}, ornithine decarboxylase activator activity
Inhibited by: ODC:OAZ complex
Where:
  PXLP-K69-ODC1 dimer = complex of 2 ODC {N6-pyridoxal phosphate-L-lysine at 69}
  ODC:OAZ complex = complex of ODC {N6-pyridoxal phosphate-L-lysine at 69}, OAZ
  OAZ = any of OAZ1, OAZ2
PMID: 10623504
Next: step 2

2. ornithine => putrescine + CO2
Reaction: L-Orn + H+ → CO2 + Putrescine
Takes place in: cytosol
Catalyst: PXLP-K69-ODC1 dimer, ornithine decarboxylase activity (EC 4.1.1.17)
Where:
  L-Orn = L-ornithinium(1+)
  Putrescine = 1,4-butanediammonium
PMID: 10623504, 17407445
Next: step 4

3. S-Adenosyl methionine <=> Decarboxylated-Adenosyl methionine + CO2
Reaction: SAM + H+ → CO2 + SAM
Takes place in: cytosol
Catalyst: AMD1(1-67) (RCJMB04_2e16), adenosylmethionine decarboxylase activity (EC 4.1.1.50)
Where:
  SAM = S-adenosyl-L-methionine zwitterion
PMID: 11583147, 10029540
Follows, from another pathway: MAT1A multimers transfer Ado from ATP to L-Met
Next: step 4, step 5

4. Putrescine + dc-Adenosyl methionine => Spermidine + 5'-methylthioadenosine
Reaction: Putrescine + SAM → H+ + MTAD + SPM
Takes place in: cytosol
Catalyst: SRM, spermidine synthase activity (EC 2.5.1.16)
Where:
  MTAD = 5'-S-methyl-5'-thioadenosine
  SPM = spermidine(3+)
PMID: 17585781, 2069720
Follows, from another pathway: agmatine + H2O => urea + putrescine
Next: step 5
Leads on, in another pathway, to: Spermidine => N-acetylated spermidine; MTA is cleaved and phosphorylated

5. dc-Adenosyl methionine + Spermidine => Spermine + 5'-methylthioadenosine
Reaction: SAM + SPM → H+ + SPN + MTAD
Takes place in: cytosol
Catalyst: SMS, spermine synthase activity (EC 2.5.1.22)
Where:
  SPN = spermine(4+)
PMID: 18367445, 7546290
Leads on, in another pathway, to: MTA is cleaved and phosphorylated; Spermine => N-acetylated spermine

Participating genes (sub-pathways included) (38): ADRM1, AGMAT, AZIN1, AZIN2, NQO1, OAZ1, OAZ2, ODC, PAOX, PSMA1, PSMA2, PSMA5, PSMA6, PSMA7, PSMB1, PSMB4, PSMC1, PSMC3, PSMC5, PSMC6, PSMD1, PSMD11, PSMD12, PSMD13, PSMD14, PSMD2, PSMD3, PSMD6, PSMD7, PSMD8, RCJMB04_2e16, RCJMB04_2j13, RCJMB04_6b22, SAT1, SMOX, SMS, SRM, cpsmb7

These steps make up the pathway: Metabolism of polyamines
Reactome R-GGA-351202; GO: polyamine metabolic process (GO:0006595)

Part of: Amino acid and derivative metabolism
Child pathways:
- Agmatine biosynthesis
- Interconversion of polyamines
- Regulation of ornithine decarboxylase (ODC)

PMID: 15784477, 12686127, 11564948